# Predicted complex LDHAL6A-TMEM44
Organism: Homo sapiens
Complex Portal accession: CPX-14684

Components:
1. TMEM44 (Transmembrane protein 44, UniProt Q2T9K0)
2. LDHAL6A (L-lactate dehydrogenase A-like 6A, UniProt Q6ZMR3)

hu.MAP: huMAP3_00943.1
Evidence: machine learning method evidence used in automatic assertion (ECO:0008004)